# Valine, leucine and isoleucine degradation - Halosimplex rubrum
KEGG pathway hrr00280
Organism: Halosimplex rubrum (Prokaryotes > Archaea > Methanobacteriota > Halosimplex)
Derived from the reference map by orthology, which does not show that the pathway is active here.
Class: Metabolism > Amino acid metabolism

## Propanoyl-CoA metabolism, propanoyl-CoA => succinyl-CoA (module M00741, complete in this genome)
1. Propanoyl-CoA => (S)-Methylmalonyl-CoA. ATP + Propanoyl-CoA + HCO3- <=> ADP + Orthophosphate + (S)-Methylmalonyl-CoA (R01859, EC 6.4.1.3). Catalysed by acetyl-CoA/propionyl-CoA/long-chain acyl-CoA carboxylase, biotin carboxylase, biotin carboxyl carrier protein: HZS55_18735; acetyl-CoA/propionyl-CoA carboxylase carboxyl transferase subunit: HZS55_15595, HZS55_18705; acetyl-CoA/propionyl-CoA carboxylase, PccX subunit: HZS55_15590.
2. (S)-Methylmalonyl-CoA <=> (R)-Methylmalonyl-CoA. (R)-Methylmalonyl-CoA <=> (S)-Methylmalonyl-CoA (R02765, EC 5.1.99.1). Catalysed by methylmalonyl-CoA/ethylmalonyl-CoA epimerase: mce (HZS55_18660).
3. (R)-Methylmalonyl-CoA <=> Succinyl-CoA (R00833, EC 5.4.99.2). Catalysed by methylmalonyl-CoA mutase, N-terminal domain: HZS55_11800, HZS55_18670; methylmalonyl-CoA mutase, C-terminal domain: HZS55_09515.

## Further reactions
  L-Leucine <=> 4-Methyl-2-oxopentanoate. L-Leucine + 2-Oxoglutarate <=> 4-Methyl-2-oxopentanoate + L-Glutamate (R01090, EC 2.6.1.42). Catalysed by branched-chain amino acid aminotransferase: HZS55_00895, HZS55_01430.
  Enzyme N6-(dihydrolipoyl)lysine => Enzyme N6-(lipoyl)lysine. Enzyme N6-(dihydrolipoyl)lysine + NAD+ <=> Enzyme N6-(lipoyl)lysine + NADH + H+ (R07618, EC 1.8.1.4). Catalysed by dihydrolipoyl dehydrogenase: lpdA (HZS55_04430).
  (S)-2-Methylbutanoyl-CoA => 2-Methylbut-2-enoyl-CoA. (S)-2-Methylbutanoyl-CoA + Acceptor <=> 2-Methylbut-2-enoyl-CoA + Reduced acceptor (R03172, EC 1.3.8.1). Catalysed by butyryl-CoA dehydrogenase: HZS55_17645.
  2-Methylacetoacetyl-CoA => Propanoyl-CoA + Acetyl-CoA. Propanoyl-CoA + Acetyl-CoA <=> CoA + 2-Methylacetoacetyl-CoA (R00927, EC 2.3.1.16). Catalysed by acetyl-CoA acyltransferase: HZS55_21440.
  Acetyl-CoA <=> Acetoacetyl-CoA. 2 Acetyl-CoA <=> CoA + Acetoacetyl-CoA (R00238, EC 2.3.1.16, 2.3.1.9). Catalysed by acetyl-CoA C-acetyltransferase: HZS55_09535, HZS55_15585, HZS55_19855; acetyl-CoA acyltransferase: HZS55_21440.
  Acetyl-CoA + Acetoacetyl-CoA => (S)-3-Hydroxy-3-methylglutaryl-CoA. (S)-3-Hydroxy-3-methylglutaryl-CoA + CoA <=> Acetyl-CoA + H2O + Acetoacetyl-CoA (R01978, EC 2.3.3.10). Catalysed by hydroxymethylglutaryl-CoA synthase: HZS55_20475.
  2-Methylpropanoyl-CoA => 2-Methylprop-2-enoyl-CoA. 2-Methylpropanoyl-CoA + Acceptor <=> 2-Methylprop-2-enoyl-CoA + Reduced acceptor (R02661, EC 1.3.8.1). Catalysed by butyryl-CoA dehydrogenase: HZS55_17645.
  (S)-Methylmalonate semialdehyde => Methylmalonate. (S)-Methylmalonate semialdehyde + NAD+ + H2O <=> Methylmalonate + NADH + H+ (R03869, EC 1.2.1.3). Catalysed by aldehyde dehydrogenase (NAD+): HZS55_14845, HZS55_16195.
  L-Valine <=> 3-Methyl-2-oxobutanoic acid. L-Valine + 2-Oxoglutarate <=> 3-Methyl-2-oxobutanoic acid + L-Glutamate (R01214, EC 2.6.1.42). Catalysed by branched-chain amino acid aminotransferase: HZS55_00895, HZS55_01430.
  L-Isoleucine <=> (S)-3-Methyl-2-oxopentanoic acid. L-Isoleucine + 2-Oxoglutarate <=> (S)-3-Methyl-2-oxopentanoic acid + L-Glutamate (R02199, EC 2.6.1.42). Catalysed by branched-chain amino acid aminotransferase: HZS55_00895, HZS55_01430.

## Compounds on the reference map, across all species
Acetyl-CoA; Thiamin diphosphate; Succinyl-CoA; Propanoyl-CoA; L-Leucine; 3-Methyl-2-oxobutanoic acid; Acetoacetate; L-Valine; 4-Methyl-2-oxopentanoate; Acetoacetyl-CoA; 2-Methyl-3-oxopropanoate; (S)-3-Hydroxy-3-methylglutaryl-CoA; L-Isoleucine; 2-Methylpropanoyl-CoA; (S)-3-Methyl-2-oxopentanoic acid; (S)-Methylmalonyl-CoA; (R)-3-Amino-2-methylpropanoate; (R)-Methylmalonyl-CoA; Methylmalonate; 3-Methylbutanoyl-CoA; 3-Methylcrotonyl-CoA; 3-Methylglutaconyl-CoA; L-3-Aminoisobutanoate; 2-Methylacetoacetyl-CoA; 2-Methylbut-2-enoyl-CoA; 2-Methylprop-2-enoyl-CoA; (2S,3S)-3-Hydroxy-2-methylbutanoyl-CoA; Branched chain fatty acid; 3-Hydroxyisovaleryl-CoA; (S)-3-Hydroxyisobutyryl-CoA; (S)-3-Hydroxyisobutyrate; (S)-Methylmalonate semialdehyde; Enzyme N6-(lipoyl)lysine; Enzyme N6-(dihydrolipoyl)lysine; 3-Methyl-1-hydroxybutyl-ThPP; [Dihydrolipoyllysine-residue (2-methylpropanoyl)transferase] S-(3-methylbutanoyl)dihydrolipoyllysine; 2-Methyl-1-hydroxypropyl-ThPP; [Dihydrolipoyllysine-residue (2-methylpropanoyl)transferase] S-(2-methylpropanoyl)dihydrolipoyllysine; 2-Methyl-1-hydroxybutyl-ThPP; [Dihydrolipoyllysine-residue (2-methylpropanoyl)transferase] S-(2-methylbutanoyl)dihydrolipoyllysine; (S)-2-Methylbutanoyl-CoA; 3-Hydroxyisovalerate

## Modules complete in this genome
  Propanoyl-CoA metabolism, propanoyl-CoA => succinyl-CoA (M00741)

## Related pathways
  Citrate cycle (TCA cycle); Pyrimidine metabolism; Valine, leucine and isoleucine biosynthesis; Propanoate metabolism; Terpenoid backbone biosynthesis
